One subsystem of EMBL GEMs Cellulophaga algicola DSM 14237, a genome-scale metabolic model of Cellulophaga algicola DSM 14237: 7 reactions and 7 genes.
The model file names no subsystems; reactions are grouped by the subsystem or pathway that their identifiers have in BiGG, VMH, KEGG or MetaCyc, so a group may be only a fragment of its pathway.

reaction | equation | compartment | EC | gene rule | PMID
Acetyl CoA C acyltransferase  decanoyl CoA | Acetyl-CoA + Decanoyl CoA <-> 3-Oxododecanoyl-CoA + CoA | cytosol | 2.3.1.16 | WP_013548961.1 | -
Acetyl CoA C acyltransferase  dodecanoyl CoA | Acetyl-CoA + Dodecanoyl CoA n C120CoA <-> 3-Oxotetradecanoyl-CoA + CoA | cytosol | - | WP_013548961.1 | -
Acyl CoA dehydrogenase  2 methylbutnoyl CoA | O2 + 2 2-Methylbutanoyl-CoA -> 2 H2O + 2 Trans-2-Methylbut-2-enoyl-CoA | cytosol | 1.3.99.2 | WP_013548962.1 or WP_013551132.1 | -
Acyl CoA dehydrogenase  decanoyl CoA | NAD+ + Decanoyl CoA <-> Trans-Dec-2-enoyl-CoA + H+ + NADH | cytosol | 1.1.1, 1.3.99.3 | WP_013549592.1 | -
Acyl CoA dehydrogenase  dodecanoyl CoA | NAD+ + Dodecanoyl CoA n C120CoA <-> H+ + NADH + Trans Dodec 2 enoyl CoA | cytosol | - | WP_013549592.1 | -
3 hydroxyacyl CoA dehydrogenase | NAD+ + 3-Hydroxy-2-methylpropanoate -> H+ + NADH + S Methylmalonate semialdehyde | cytosol | - | WP_041557352.1 | -
B-ketoacyl synthetase (n-C14:0) | Acetyl-CoA + 17 H+ + 6 Malonyl-CoA + 12 NADPH -> 6 CO2 + 7 CoA + 5 H2O + 12 NADP+ + Tetradecanoate (n-C14:0) | cytosol | 2.3.1.41 | WP_013549552.1 and WP_013550078.1 | -

Genes: WP_013548961.1, WP_013548962.1, WP_013551132.1, WP_013549592.1, WP_041557352.1, WP_013549552.1, WP_013550078.1

Subsystem: Lipids